Lipids in Nocardiopsis xinjiangensis YIM 90004
Subsystem of EMBL GEMs Nocardiopsis xinjiangensis YIM 90004, a genome-scale metabolic model of Nocardiopsis xinjiangensis YIM 90004. It holds 5 reactions and 3 genes.
The model file names no subsystems; reactions are grouped by the subsystem or pathway that their identifiers have in BiGG, VMH, KEGG or MetaCyc, so a group may be only a fragment of its pathway.

1. Acetyl CoA C acyltransferase  decanoyl CoA, EC 2.3.1.16
   Acetyl-CoA + Decanoyl CoA ⇌ 3-Oxododecanoyl-CoA + CoA  (cytosol)
   Genes: WP_017611320.1

2. Acetyl CoA C acyltransferase  dodecanoyl CoA
   Acetyl-CoA + Dodecanoyl CoA n C120CoA ⇌ 3-Oxotetradecanoyl-CoA + CoA  (cytosol)
   Genes: WP_017611320.1

3. Acyl CoA dehydrogenase  2 methylbutnoyl CoA, EC 1.3.99.2
   O2 + 2 2-Methylbutanoyl-CoA → 2 H2O + 2 Trans-2-Methylbut-2-enoyl-CoA  (cytosol)
   Genes: WP_017609068.1

4. Acyl CoA dehydrogenase  decanoyl CoA, EC 1.1.1, 1.3.99.3
   NAD+ + Decanoyl CoA ⇌ Trans-Dec-2-enoyl-CoA + H+ + NADH  (cytosol)
   Genes: WP_017610440.1

5. Acyl CoA dehydrogenase  dodecanoyl CoA
   NAD+ + Dodecanoyl CoA n C120CoA ⇌ H+ + NADH + Trans Dodec 2 enoyl CoA  (cytosol)
   Genes: WP_017610440.1